Purine salvage in Magnetococcus marinus MC-1

Genome GCF_000014865.1 (Alphaproteobacteria); 2 of 5 orthologous groups present.

- XapA, Purine nucleoside phosphorylase (COG0005; EC 2.4.2.1): MMC1_RS09645 (WP_011713541.1, 241 aa)
- HptA, Hypoxanthine-guanine phosphoribosyltransferase (COG0634; EC 2.4.2.8): MMC1_RS03405 (WP_041640733.1, 192 aa), MMC1_RS16350 (WP_011714745.1, 184 aa)
Not found in this genome: DeoD (COG0813), Apt (COG0503), Hpt1 (COG2236)
